MapMan bin: Nucleotide metabolism > pyrimidines > catabolism > pseudouridine catabolic pathway
Species: Dioscorea dumetorum
Database: MapMan bin assignment (PLAZA 5.0)
Identifier: 6.2.4.7
Parent bin: Nucleotide metabolism > pyrimidines > catabolism
Child terms with annotated genes: Nucleotide metabolism > pyrimidines > catabolism > pseudouridine catabolic pathway > pseudouridine kinase (PUKI) (1); Nucleotide metabolism > pyrimidines > catabolism > pseudouridine catabolic pathway > pseudouridine monophosphate glycosylase (PUMY) (1)

Nucleotide metabolism > pyrimidines > catabolism > pseudouridine catabolic pathway > pseudouridine kinase (PUKI) (1):
DDU273G0276

Nucleotide metabolism > pyrimidines > catabolism > pseudouridine catabolic pathway > pseudouridine monophosphate glycosylase (PUMY) (1):
DDU273G0305
